EMBL GEMs Salimicrobium jeotgali MJ3: Glutamate metabolism
Organism: Salimicrobium jeotgali MJ3
5 reactions and 7 genes.
The model file names no subsystems; reactions are grouped by the subsystem or pathway that their identifiers have in BiGG, VMH, KEGG or MetaCyc, so a group may be only a fragment of its pathway.

reaction | equation | compartment | EC | gene rule | PMID
Glutamine synthetase | ATP + L-Glutamate + Ammonium -> ADP + L-Glutamine + H+ + Phosphate | cytosol | 6.3.1.2 | WP_008587746.1 | -
Glutaminase | L-Glutamine + H2O -> L-Glutamate + Ammonium | cytosol | 6.3.5.5 | WP_008591213.1 | -
Glutamate dehydrogenase  NAD | L-Glutamate + H2O + NAD+ -> 2-Oxoglutarate + H+ + NADH + Ammonium | cytosol | 1.4.1.4 | WP_008587460.1 or WP_008588347.1 | -
Glutamate dehydrogenase (NADP) | L-Glutamate + H2O + NADP+ <-> 2-Oxoglutarate + H+ + NADPH + Ammonium | cytosol | 1.4.1.4 | WP_008586835.1 or WP_008588347.1 | -
Glutamate synthase (NADPH) | 2-Oxoglutarate + L-Glutamine + H+ + NADPH -> 2 L-Glutamate + NADP+ | cytosol | 1.4.1.13 | WP_008592236.1 and WP_008592239.1 | -